FMN biosynthesis in Pradoshia eiseniae

Class: Cofactor biosynthesis. Proteins placed by automatic annotation (unreviewed entries).

Sub-pathway: FMN from riboflavin (ATP route)
Step 1 of 1: riboflavin kinase (EC 2.7.1.26); FAD synthase (EC 2.7.7.2). Genes: CYL18_08040 (A0A2S7N1D5)
  riboflavin + ATP = FMN + ADP + H(+) [RHEA:14357]
  FMN + ATP + H(+) = FAD + diphosphate [RHEA:17237]
